Pathway: Nitrotoluene degradation - Serratia plymuthica AS9
KEGG pathway srr00633
Organism: Serratia plymuthica AS9 (Prokaryotes > Bacteria > Enterobacteria > Serratia)
Derived from the reference map by orthology, which does not show that the pathway is active here.
Class: Metabolism > Xenobiotics biodegradation and metabolism

## Reactions
Trinitrotoluene => 4-Hydroxylamino-2,6-dinitrotoluene. Trinitrotoluene + 2 NADPH + 2 H+ <=> 4-Hydroxylamino-2,6-dinitrotoluene + 2 NADP+ + H2O (R08014, EC 1.-.-.-). Catalysed by N-ethylmaleimide reductase: SerAS9_2143, SerAS9_3187.
Trinitrotoluene => 4-Hydroxylamino-2,6-dinitrotoluene. Trinitrotoluene + 2 NADH + 2 H+ <=> 4-Hydroxylamino-2,6-dinitrotoluene + 2 NAD+ + H2O (R08017, EC 1.-.-.-). Catalysed by N-ethylmaleimide reductase: SerAS9_2143, SerAS9_3187.
Trinitrotoluene => 2-Hydroxylamino-4,6-dinitrotoluene. Trinitrotoluene + 2 NADH + 2 H+ <=> 2-Hydroxylamino-4,6-dinitrotoluene + 2 NAD+ + H2O (R08042, EC 1.-.-.-). Catalysed by N-ethylmaleimide reductase: SerAS9_2143, SerAS9_3187.
